Ubiquinone biosynthesis in Neisseria gonorrhoeae FA 1090

Genome GCF_000006845.1 (Betaproteobacteria); 7 of 9 orthologous groups present.

- UbiC, Chorismate lyase (COG3161; EC 4.1.3.40): NGO_RS01600 (WP_010357240.1, 158 aa)
  chorismate = 4-hydroxybenzoate + pyruvate
- UbiA, 4-hydroxybenzoate polyprenyltransferase (COG0382; EC 2.5.1.39): NGO_RS01615 (WP_010951027.1, 296 aa)
  an all-trans-polyprenyl diphosphate + 4-hydroxybenzoate = a 4-hydroxy-3-(all-trans-polyprenyl)benzoate + diphosphate
- UbiD, 3-polyprenyl-4-hydroxybenzoate decarboxylase catalytic subunit (COG0043; EC 4.1.1.98): NGO_RS06675 (WP_003691687.1, 492 aa)
  a 4-hydroxy-3-(all-trans-polyprenyl)benzoate + H(+) = a 2-(all-trans-polyprenyl)phenol + CO2
- UbiX, 3-polyprenyl-4-hydroxybenzoate decarboxylase partner subunit (COG0163; EC 2.5.1.129): NGO_RS10835 (WP_020996754.1, 189 aa)
  dimethylallyl phosphate + FMNH2 = prenylated FMNH2 + phosphate
- UbiH, 2-polyprenyl-6-methoxyphenol hydroxylase (COG0654; EC 1.14.13.240): NGO_RS08325 (WP_010951321.1, 394 aa)
  a 2-(all-trans-polyprenyl)phenol + NADPH + O2 + H(+) = a 3-(all-trans-polyprenyl)benzene-1,2-diol + NADP(+) + H2O
- AarF, Probable protein kinase of UbiI (COG0661): NGO_RS07100 (WP_003703693.1, 503 aa)
- UbiG, 2-polyprenyl-6-hydroxyphenol methylase (COG2227; EC 2.1.1.222): NGO_RS10515 (WP_010951399.1, 242 aa)
  a 3-(all-trans-polyprenyl)benzene-1,2-diol + S-adenosyl-L-methionine = a 2-methoxy-6-(all-trans-polyprenyl)phenol + S-adenosyl-L-homocysteine + H(+)
Not found in this genome: COQ7 (COG2941), COQ4 (COG5031)
